Organism: Mus musculus (translated from human by orthology)

Regulation collected from pathway and interaction resources:
Csnk2a1 (Casein kinase II subunit alpha) activates [this gene product] [ELM, HINT, IntAct, PhosphoSite, SIGNOR, iPTMnet; PMID 25887626, 25852190, 32707033, 33961781, 35271311, 22113938]
Casp3 (Caspase-3) inhibits [this gene product] [HPRD, SPIKE; PMID 10672017]
Myc (Myc proto-oncogene protein) activates [this gene product] [SPIKE; PMID 17093053]
Signalling regulators without a cited paper, each activates [this gene product]: Eif5, Mlst8, Mtor, Rptor [Wang]
Ar (Androgen receptor) regulates transcription of [this gene product] [HTRIdb; PMID 20610535]
Foxp3 (Forkhead box protein P3) regulates transcription of [this gene product] [HTRIdb; PMID 20554955]
Binding partners, no direction known: Abce1 [HINT, HuRI, IntAct; PMID 35271311, 32296183]; Eif3a [HPRD, Wang; PMID 9822659]; Eif3b [HINT, HPRD, IntAct, SPIKE, Wang; PMID 14688252, 18628297, 35271311]; Eif3c [HPRD, Wang; PMID 9822659]; Eif3d [HPRD, InnateDB, Wang; PMID 9822659, 18628297]; Eif3g [HINT, SPIKE, Wang; PMID 14688252, 35271311, 17145710]; Eif3h [HINT, Wang; PMID 19615732, 23623729]; Eif3i [HINT, SPIKE, Wang; PMID 14688252, 33961781, 17145710]; [this gene product] [HINT, HPRD, HuRI; PMID 33289941, 9822659]; Eif3k [HINT, HPRD, Wang; PMID 14519125, 23623729, 35271311]; Gnb5 [HPRD, SPIKE; PMID 16169070]; Golm1 [HPRD, SPIKE; PMID 16169070]; Maged1 [HPRD, SPIKE; PMID 16169070, 16713569]; Psmc4 [Cui2007, Wang]; Siah1a [HPRD, SPIKE; PMID 9822659, 16713569]; Tada3 [HPRD, SPIKE; PMID 16169070]

Target: Eif3j2
Identifier: Q66JS6
Protein name: Eukaryotic translation initiation factor 3 subunit J-B